Organism: Oribacterium parvum ACB1. Proteins placed by automatic annotation (unreviewed entries).

Sub-pathway: sn-glycerol 3-phosphate from glycerol
Step 1 of 1: glycerol kinase (EC 2.7.1.30). Genes: glpK (HMPREF9625_00620, G9WMN7)
  glycerol + ATP = sn-glycerol 3-phosphate + ADP + H(+) [RHEA:21644]

Pathway: glycerol degradation via glycerol kinase pathway (polyol metabolism) in Oribacterium parvum ACB1.
